L-valine biosynthesis in Thermobispora bispora DSM 43833

Class: Amino-acid biosynthesis. Proteins placed by automatic annotation (unreviewed entries).

Sub-pathway: L-valine from pyruvate
Step 1 of 4: acetolactate synthase (EC 2.2.1.6). Genes: Tbis_2820 (D6Y6A3), Tbis_2821 (D6Y6A4)
  2 pyruvate + H(+) = (2S)-2-acetolactate + CO2 [RHEA:25249]
Step 2 of 4: ketol-acid reductoisomerase (NADP(+)) (EC 1.1.1.86); ketol-acid reductoisomerase [NAD(P)(+)] (EC 1.1.1.383). Genes: ilvC (Tbis_2819, D6Y6A2)
  (2R)-2,3-dihydroxy-3-methylbutanoate + NADP(+) = (2S)-2-acetolactate + NADPH + H(+) [RHEA:22068]
  (2R,3R)-2,3-dihydroxy-3-methylpentanoate + NADP(+) = (S)-2-ethyl-2-hydroxy-3-oxobutanoate + NADPH + H(+) [RHEA:13493]
Step 3 of 4: dihydroxy-acid dehydratase (EC 4.2.1.9). Genes: ilvD (Tbis_2538, D6Y4R4)
  (2R,3R)-2,3-dihydroxy-3-methylpentanoate = (S)-3-methyl-2-oxopentanoate + H2O [RHEA:27694]
  (2R)-2,3-dihydroxy-3-methylbutanoate = 3-methyl-2-oxobutanoate + H2O [RHEA:24809]
Step 4 of 4: branched-chain-amino-acid transaminase (EC 2.6.1.42). Genes: Tbis_2811 (D6Y694)
  L-isoleucine + 2-oxoglutarate = (S)-3-methyl-2-oxopentanoate + L-glutamate [RHEA:24801]
  L-valine + 2-oxoglutarate = 3-methyl-2-oxobutanoate + L-glutamate [RHEA:24813]
  L-leucine + 2-oxoglutarate = 4-methyl-2-oxopentanoate + L-glutamate [RHEA:18321]
